Pyruvate metabolism in Enterovibrio nigricans DSM 22720
Subsystem of EMBL GEMs Enterovibrio nigricans DSM 22720, a genome-scale metabolic model of Enterovibrio nigricans DSM 22720. It holds 12 reactions and 16 genes.
The model file names no subsystems; reactions are grouped by the subsystem or pathway that their identifiers have in BiGG, VMH, KEGG or MetaCyc, so a group may be only a fragment of its pathway.

reaction | equation | compartment | EC | gene rule | PMID
Acetate kinase | Acetate + ATP <-> Acetyl phosphate + ADP | cytosol | 2.7.2.15 | WP_078752434.1 or WP_078753056.1 or WP_078753772.1 | -
Phosphotransacetylase | Acetyl-CoA + Phosphate <-> Acetyl phosphate + CoA | cytosol | 2.3.1.8 | WP_078752435.1 | -
Acetyl-CoA synthetase | Acetate + ATP + CoA -> Acetyl-CoA + AMP + Diphosphate | cytosol | 6.2.1.1 | WP_078753686.1 or WP_078753700.1 | -
Acetaldehyde dehydrogenase (acetylating) | Acetaldehyde + CoA + NAD+ <-> Acetyl-CoA + H+ + NADH | cytosol | 1.2.1.10 | WP_078751721.1 | -
Acetaldehyde dehydrogenase | Acetyl-CoA + 2 H+ + 2 NADH -> CoA + Ethanol + 2 NAD+ | cytosol | - | WP_078751721.1 | -
Alcohol dehydrogenase (ethanol) | Ethanol + NAD+ <-> Acetaldehyde + H+ + NADH | cytosol | 1.1.1.71 | WP_078751120.1 or WP_078751721.1 or WP_078753079.1 | -
Alcohol dehydrogenase  reverse rxn  acetaldehyde   ethanol | Acetaldehyde + H+ + NADH -> Ethanol + NAD+ | cytosol | 1.1.1.71 | WP_078753079.1 | -
Aldose reductase (acetol) | Acetol + H+ + NADPH -> (S)-Propane-1,2-diol + NADP+ | cytosol | - | - | -
Lactate racemase | L-Lactate <-> D-Lactate | cytosol | 5.1.2.1 | - | -
Oxaloacetate decarboxylase | H+ + Oxaloacetate -> CO2 + Pyruvate | cytosol | 4.1.1.3 | WP_078752855.1 | -
Pyruvate formate lyase | CoA + Pyruvate -> Acetyl-CoA + Formate | cytosol | 2.3.1.54 | WP_078750681.1 or WP_078752419.1 or (WP_078750681.1 and WP_078752420.1) or (WP_078752419.1 and WP_078752420.1) or (WP_078750681.1 and WP_078752419.1 and WP_078752420.1) | -
Pyruvate flavodoxin oxidoreductase | CoA + H+ + Pyruvate + Flavodoxin (oxidized) - obsolete -> Acetyl-CoA + CO2 + Flavodoxin (reduced) - obsolete | cytosol | 1.2.7.-, 1.2.7.1 | (WP_078750923.1 and WP_078753853.1) or (WP_078751047.1 and WP_078753853.1) | -